Pathway: Lysine biosynthesis - Silvanigrella aquatica
KEGG pathway saqi00300
Organism: Silvanigrella aquatica (Prokaryotes > Bacteria > Bdellovibrionota > Silvanigrella)
The steps and any description are KEGG's general ones. This genome's genes are matched to them by orthology.
Class: Metabolism > Amino acid metabolism

## Lysine biosynthesis, DAP aminotransferase pathway, aspartate => lysine (module M00527, complete in this genome)
1) L-Aspartate => 4-Phospho-L-aspartate. ATP + L-Aspartate <=> ADP + 4-Phospho-L-aspartate (R00480, EC 2.7.2.4). Catalysed by aspartate kinase: AXG55_12160, AXG55_12405; bifunctional aspartokinase / homoserine dehydrogenase 1: AXG55_07200.
2) 4-Phospho-L-aspartate => L-Aspartate 4-semialdehyde. L-Aspartate 4-semialdehyde + Orthophosphate + NADP+ <=> 4-Phospho-L-aspartate + NADPH + H+ (R02291, EC 1.2.1.11). Catalysed by aspartate-semialdehyde dehydrogenase: AXG55_09465.
3) L-Aspartate 4-semialdehyde => (2S,4S)-4-Hydroxy-2,3,4,5-tetrahydrodipicolinate. L-Aspartate 4-semialdehyde + Pyruvate <=> (2S,4S)-4-Hydroxy-2,3,4,5-tetrahydrodipicolinate + H2O (R10147, EC 4.3.3.7). Catalysed by 4-hydroxy-tetrahydrodipicolinate synthase: AXG55_10515.
4) (2S,4S)-4-Hydroxy-2,3,4,5-tetrahydrodipicolinate => 2,3,4,5-Tetrahydrodipicolinate. 2,3,4,5-Tetrahydrodipicolinate + NAD+ + H2O <=> (2S,4S)-4-Hydroxy-2,3,4,5-tetrahydrodipicolinate + NADH + H+ (R04198, EC 1.17.1.8). Catalysed by 4-hydroxy-tetrahydrodipicolinate reductase: AXG55_11695. Alternatively: 2,3,4,5-Tetrahydrodipicolinate + NADP+ + H2O <=> (2S,4S)-4-Hydroxy-2,3,4,5-tetrahydrodipicolinate + NADPH + H+ (R04199, EC 1.17.1.8). Catalysed by 4-hydroxy-tetrahydrodipicolinate reductase: AXG55_11695.
5) 2,3,4,5-Tetrahydrodipicolinate <=> LL-2,6-Diaminoheptanedioate. LL-2,6-Diaminoheptanedioate + 2-Oxoglutarate <=> 2,3,4,5-Tetrahydrodipicolinate + L-Glutamate + H2O (R07613, EC 2.6.1.83). Catalysed by LL-diaminopimelate aminotransferase: AXG55_07505.
6) LL-2,6-Diaminoheptanedioate <=> meso-2,6-Diaminoheptanedioate (R02735, EC 5.1.1.7). Catalysed by diaminopimelate epimerase: AXG55_08355.
7) meso-2,6-Diaminoheptanedioate => L-Lysine. meso-2,6-Diaminoheptanedioate <=> L-Lysine + CO2 (R00451, EC 4.1.1.20). Catalysed by diaminopimelate decarboxylase: AXG55_06700.

## Lysine biosynthesis, succinyl-DAP pathway, aspartate => lysine (module M00016, partly present)
1) L-Aspartate => 4-Phospho-L-aspartate. Reaction R00480 (AXG55_12160, AXG55_12405, AXG55_07200), as in step 1 of module M00527.
2) 4-Phospho-L-aspartate => L-Aspartate 4-semialdehyde. Reaction R02291 (AXG55_09465), as in step 2 of module M00527.
3) L-Aspartate 4-semialdehyde => (2S,4S)-4-Hydroxy-2,3,4,5-tetrahydrodipicolinate. Reaction R10147 (AXG55_10515), as in step 3 of module M00527.
4) (2S,4S)-4-Hydroxy-2,3,4,5-tetrahydrodipicolinate => 2,3,4,5-Tetrahydrodipicolinate. Reaction R04198 (AXG55_11695), as in step 4 of module M00527. Alternatively: Reaction R04199 (AXG55_11695), as in step 4 of module M00527.
5) 2,3,4,5-Tetrahydrodipicolinate => N-Succinyl-2-L-amino-6-oxoheptanedioate. Succinyl-CoA + 2,3,4,5-Tetrahydrodipicolinate + H2O <=> CoA + N-Succinyl-2-L-amino-6-oxoheptanedioate (R04365, EC 2.3.1.117). Catalysed by 2,3,4,5-tetrahydropyridine-2,6-dicarboxylate N-succinyltransferase: AXG55_07500.
6) N-Succinyl-2-L-amino-6-oxoheptanedioate <=> N-Succinyl-LL-2,6-diaminoheptanedioate. N-Succinyl-LL-2,6-diaminoheptanedioate + 2-Oxoglutarate <=> N-Succinyl-2-L-amino-6-oxoheptanedioate + L-Glutamate (R04475, EC 2.6.1.17). Catalysed by acetylornithine/N-succinyldiaminopimelate aminotransferase: AXG55_10770.
7) N-Succinyl-LL-2,6-diaminoheptanedioate => LL-2,6-Diaminoheptanedioate. Reaction R02734. No gene is listed for this step.
8) LL-2,6-Diaminoheptanedioate <=> meso-2,6-Diaminoheptanedioate. Reaction R02735 (AXG55_08355), as in step 6 of module M00527.
9) meso-2,6-Diaminoheptanedioate => L-Lysine. Reaction R00451 (AXG55_06700), as in step 7 of module M00527.

## Further reactions
meso-2,6-Diaminoheptanedioate => UDP-N-acetylmuramoyl-L-alanyl-gamma-D-glutamyl-meso-2,6-diaminopimelate. ATP + UDP-N-acetylmuramoyl-L-alanyl-D-glutamate + meso-2,6-Diaminoheptanedioate <=> ADP + Orthophosphate + UDP-N-acetylmuramoyl-L-alanyl-gamma-D-glutamyl-meso-2,6-diaminopimelate (R02788, EC 6.3.2.13). Catalysed by UDP-N-acetylmuramoyl-L-alanyl-D-glutamate--2,6-diaminopimelate ligase: AXG55_00340.
UDP-N-acetylmuramoyl-L-alanyl-gamma-D-glutamyl-meso-2,6-diaminopimelate => UDP-N-acetylmuramoyl-L-alanyl-D-glutamyl-6-carboxy-L-lysyl-D-alanyl-D-alanine. ATP + UDP-N-acetylmuramoyl-L-alanyl-gamma-D-glutamyl-meso-2,6-diaminopimelate + D-Alanyl-D-alanine <=> ADP + Orthophosphate + UDP-N-acetylmuramoyl-L-alanyl-D-glutamyl-6-carboxy-L-lysyl-D-alanyl-D-alanine (R04617, EC 6.3.2.10). Catalysed by UDP-N-acetylmuramoyl-tripeptide--D-alanyl-D-alanine ligase: AXG55_10755.
L-Homoserine <=> L-Aspartate 4-semialdehyde. L-Homoserine + NAD+ <=> L-Aspartate 4-semialdehyde + NADH + H+ (R01773, EC 1.1.1.3). Catalysed by bifunctional aspartokinase / homoserine dehydrogenase 1: AXG55_07200.
L-Homoserine <=> L-Aspartate 4-semialdehyde. L-Homoserine + NADP+ <=> L-Aspartate 4-semialdehyde + NADPH + H+ (R01775, EC 1.1.1.3). Catalysed by bifunctional aspartokinase / homoserine dehydrogenase 1: AXG55_07200.

## Modules complete in this genome
Lysine biosynthesis, DAP aminotransferase pathway, aspartate => lysine (M00527)
